# Phenylalanine, tyrosine and tryptophan biosynthesis - Dysosmobacter welbionis
KEGG pathway obj00400
Organism: Dysosmobacter welbionis (Prokaryotes > Bacteria > Clostridia > Dysosmobacter)
Genes are placed on KEGG's reference pathway by orthology. The organism may not use every step.
Class: Metabolism > Amino acid metabolism

Shikimate pathway, phosphoenolpyruvate + erythrose-4P => chorismate (module M00022, partly present):
1. Phosphoenolpyruvate + D-Erythrose 4-phosphate => 2-Dehydro-3-deoxy-D-arabino-heptonate 7-phosphate. Phosphoenolpyruvate + D-Erythrose 4-phosphate + H2O <=> 2-Dehydro-3-deoxy-D-arabino-heptonate 7-phosphate + Orthophosphate (R01826, EC 2.5.1.54). Catalysed by 3-deoxy-7-phosphoheptulonate synthase: aroF (EIO64_10790).
2. 2-Dehydro-3-deoxy-D-arabino-heptonate 7-phosphate => 3-Dehydroquinate. 2-Dehydro-3-deoxy-D-arabino-heptonate 7-phosphate <=> 3-Dehydroquinate + Orthophosphate (R03083, EC 4.2.3.4). Catalysed by 3-dehydroquinate synthase: aroB (EIO64_10800).
3. 3-Dehydroquinate <=> 3-Dehydroshikimate. 3-Dehydroquinate <=> 3-Dehydroshikimate + H2O (R03084, EC 4.2.1.10). Catalysed by 3-dehydroquinate dehydratase II: aroQ (EIO64_10825).
4. 3-Dehydroshikimate <=> Shikimate. Reaction R02413. No gene is listed for this step.
5. Shikimate => Shikimate 3-phosphate. Reaction R02412. No gene is listed for this step.
6. Shikimate 3-phosphate <=> 5-O-(1-Carboxyvinyl)-3-phosphoshikimate. Phosphoenolpyruvate + Shikimate 3-phosphate <=> Orthophosphate + 5-O-(1-Carboxyvinyl)-3-phosphoshikimate (R03460, EC 2.5.1.19). Catalysed by 3-phosphoshikimate 1-carboxyvinyltransferase: EIO64_10805.
7. 5-O-(1-Carboxyvinyl)-3-phosphoshikimate => Chorismate. 5-O-(1-Carboxyvinyl)-3-phosphoshikimate <=> Chorismate + Orthophosphate (R01714, EC 4.2.3.5). Catalysed by chorismate synthase: aroC (EIO64_10810).

Phenylalanine biosynthesis, chorismate => phenylpyruvate => phenylalanine (module M00024, partly present):
1. Chorismate <=> Prephenate (R01715, EC 5.4.99.5). Catalysed by chorismate mutase: EIO64_17115; chorismate mutase / prephenate dehydratase: EIO64_10815.
2. Prephenate => Phenylpyruvate. Prephenate <=> Phenylpyruvate + H2O + CO2 (R01373, EC 4.2.1.51). Catalysed by chorismate mutase / prephenate dehydratase: EIO64_10815.
3. Phenylpyruvate <=> L-Phenylalanine. L-Phenylalanine + 2-Oxoglutarate <=> Phenylpyruvate + L-Glutamate (R00694, EC 2.6.1.1, 2.6.1.9). Catalysed by aspartate aminotransferase: EIO64_15825; histidinol-phosphate aminotransferase: hisC (EIO64_06440).

Tyrosine biosynthesis, chorismate => HPP => tyrosine (module M00025, partly present):
1. Chorismate <=> Prephenate. Reaction R01715 (EIO64_17115, EIO64_10815), as in step 1 of module M00024.
2. Prephenate <=> 3-(4-Hydroxyphenyl)pyruvate. Prephenate + NAD+ <=> 3-(4-Hydroxyphenyl)pyruvate + CO2 + NADH + H+ (R01728, EC 1.3.1.12). Catalysed by prephenate dehydrogenase: EIO64_10795.
3. 3-(4-Hydroxyphenyl)pyruvate <=> L-Tyrosine. L-Tyrosine + 2-Oxoglutarate <=> 3-(4-Hydroxyphenyl)pyruvate + L-Glutamate (R00734, EC 2.6.1.1, 2.6.1.9). Catalysed by aspartate aminotransferase: EIO64_15825; histidinol-phosphate aminotransferase: hisC.

Further reactions:
- Indoleglycerol phosphate <=> L-Tryptophan. L-Serine + Indoleglycerol phosphate <=> L-Tryptophan + D-Glyceraldehyde 3-phosphate + H2O (R02722, EC 4.2.1.20). Catalysed by tryptophan synthase beta chain: EIO64_01680.
- L-Arogenate => L-Phenylalanine. L-Arogenate <=> L-Phenylalanine + H2O + CO2 (R00691, EC 4.2.1.51). Catalysed by chorismate mutase / prephenate dehydratase: EIO64_10815.
- Indoleglycerol phosphate <=> Indole. Indoleglycerol phosphate <=> Indole + D-Glyceraldehyde 3-phosphate (R02340, EC 4.2.1.20). Catalysed by tryptophan synthase beta chain: EIO64_01680.
- Indole => L-Tryptophan. L-Serine + Indole <=> L-Tryptophan + H2O (R00674, EC 4.2.1.20). Catalysed by tryptophan synthase beta chain: EIO64_01680.
